phaeogem Laminaria digitata MALE: (aminomethyl)phosphonate degradation
Organism: Laminaria digitata
5 reactions and 22 genes.

1. Pyrophosphate phosphohydrolase
   H2O + diphosphate → H+ + 2 phosphate  (cytosol)
   Genes: (L_digitata_M_contig3846_1_1) or (L_digitata_M_contig113125_1_1 and L_digitata_M_contig14982_1_1 and L_digitata_M_contig22020_1_1) or (L_digitata_M_contig1145_8_1) or (L_digitata_M_contig46459_1_1) or (L_digitata_M_contig9246_1_1) or (L_digitata_M_contig147404_1_1) or (L_digitata_M_contig14982_1_1) or (L_digitata_M_contig17821_1_1)

2. RXN-17955
   α-D-ribose 1-(acetamidomethylphosphonate) 5-triphosphate + H2O → α-D-ribose-1-(2-N-acetamidomethylphosphonate) 5-phosphate + diphosphate + H+  (cytosol)
   Genes: L_digitata_M_contig109314_1_1

3. phosphoribosyl 1,2-cyclic phosphodiesterase
   5-phospho-α-D-ribose 1,2-cyclic phosphate + H2O → H+ + α-D-ribose 1,5-bisphosphate  (cytosol)
   Genes: (L_digitata_M_contig66310_1_1 and L_digitata_M_contig20511_1_1 and L_digitata_M_contig42543_1_1) or (L_digitata_M_contig2069_1_4 and L_digitata_M_contig1255_2_1) or (L_digitata_M_contig20511_1_1) or (L_digitata_M_contig57043_2_1)

4. ATP:ribose-1,5-bisphosphate phosphotransferase
   ATP + α-D-ribose 1,5-bisphosphate ⇌ 5-phospho-α-D-ribose 1-diphosphate + ADP  (cytosol)
   Genes: (L_digitata_M_contig101063_1_1) or (L_digitata_M_contig119059_1_1)

5. AMP:pyrophosphate phosphoribosyltransferase
   adenine + 5-phospho-α-D-ribose 1-diphosphate → AMP + diphosphate  (cytosol)
   Genes: (L_digitata_M_contig27133_1_1 and L_digitata_M_contig6833_2_1 and L_digitata_M_contig116999_1_1) or (L_digitata_M_contig6833_2_1) or (L_digitata_M_contig27133_1_1) or (L_digitata_M_contig116999_1_1) or (L_digitata_M_contig79096_1_1)

Genes: L_digitata_M_contig27133_1_1, L_digitata_M_contig6833_2_1, L_digitata_M_contig116999_1_1, L_digitata_M_contig79096_1_1, L_digitata_M_contig3846_1_1, L_digitata_M_contig113125_1_1, L_digitata_M_contig14982_1_1, L_digitata_M_contig22020_1_1, L_digitata_M_contig1145_8_1, L_digitata_M_contig46459_1_1, L_digitata_M_contig9246_1_1, L_digitata_M_contig147404_1_1, L_digitata_M_contig17821_1_1, L_digitata_M_contig109314_1_1, L_digitata_M_contig101063_1_1, L_digitata_M_contig119059_1_1, L_digitata_M_contig66310_1_1, L_digitata_M_contig20511_1_1, L_digitata_M_contig42543_1_1, L_digitata_M_contig2069_1_4, L_digitata_M_contig1255_2_1, L_digitata_M_contig57043_2_1